A KEGG organism pathway
Organism: Actinacidiphila glaucinigra (Prokaryotes > Bacteria > Actinomycetota > Actinacidiphila)
Derived from the reference map by orthology, which does not show that the pathway is active here.

## Reaction sequence 1
1) D-Glyceraldehyde 3-phosphate + Pyruvate <=> 1-Deoxy-D-xylulose 5-phosphate. Pyruvate + D-Glyceraldehyde 3-phosphate <=> 1-Deoxy-D-xylulose 5-phosphate + CO2 (R05636, EC 2.2.1.7). Catalysed by 1-deoxy-D-xylulose-5-phosphate synthase: dxs (OIE69_08855), dxs (OIE69_12010), dxs (OIE69_35520).
2) 1-Deoxy-D-xylulose 5-phosphate => 2-C-Methyl-D-erythritol 4-phosphate. 2-C-Methyl-D-erythritol 4-phosphate + NADP+ <=> 1-Deoxy-D-xylulose 5-phosphate + NADPH + H+ (R05688, EC 1.1.1.267). Catalysed by 1-deoxy-D-xylulose-5-phosphate reductoisomerase: dxr (OIE69_13300).
3) 2-C-Methyl-D-erythritol 4-phosphate => 4-(Cytidine 5'-diphospho)-2-C-methyl-D-erythritol. 2-C-Methyl-D-erythritol 4-phosphate + CTP <=> 4-(Cytidine 5'-diphospho)-2-C-methyl-D-erythritol + Diphosphate (R05633, EC 2.7.7.60). Catalysed by 2-C-methyl-D-erythritol 4-phosphate cytidylyltransferase: ispD (OIE69_19000).
4) 4-(Cytidine 5'-diphospho)-2-C-methyl-D-erythritol => 2-Phospho-4-(cytidine 5'-diphospho)-2-C-methyl-D-erythritol. 4-(Cytidine 5'-diphospho)-2-C-methyl-D-erythritol + ATP <=> 2-Phospho-4-(cytidine 5'-diphospho)-2-C-methyl-D-erythritol + ADP (R05634, EC 2.7.1.148). Catalysed by 4-diphosphocytidyl-2-C-methyl-D-erythritol kinase: OIE69_23725.
5) 2-Phospho-4-(cytidine 5'-diphospho)-2-C-methyl-D-erythritol => 2-C-Methyl-D-erythritol 2,4-cyclodiphosphate. 2-Phospho-4-(cytidine 5'-diphospho)-2-C-methyl-D-erythritol <=> 2-C-Methyl-D-erythritol 2,4-cyclodiphosphate + CMP (R05637, EC 4.6.1.12). Catalysed by 2-C-methyl-D-erythritol 2,4-cyclodiphosphate synthase: ispF (OIE69_18995).
6) 2-C-Methyl-D-erythritol 2,4-cyclodiphosphate => 1-Hydroxy-2-methyl-2-butenyl 4-diphosphate. 2-C-Methyl-D-erythritol 2,4-cyclodiphosphate + 2 Reduced ferredoxin <=> 1-Hydroxy-2-methyl-2-butenyl 4-diphosphate + H2O + 2 Oxidized ferredoxin (R08689, EC 1.17.7.1). Catalysed by (E)-4-hydroxy-3-methylbut-2-enyl-diphosphate synthase: ispG (OIE69_08860), ispG (OIE69_13290). Alternatively: 1-Hydroxy-2-methyl-2-butenyl 4-diphosphate + H2O + Oxidized flavodoxin <=> 2-C-Methyl-D-erythritol 2,4-cyclodiphosphate + Reduced flavodoxin (R10859, EC 1.17.7.3). Catalysed by (E)-4-hydroxy-3-methylbut-2-enyl-diphosphate synthase: ispG.
7) 1-Hydroxy-2-methyl-2-butenyl 4-diphosphate => Isopentenyl diphosphate. 1-Hydroxy-2-methyl-2-butenyl 4-diphosphate + 2 Reduced ferredoxin + 2 H+ <=> Isopentenyl diphosphate + 2 Oxidized ferredoxin + H2O (R05884, EC 1.17.7.4). Catalysed by 4-hydroxy-3-methylbut-2-en-1-yl diphosphate reductase: OIE69_16265.
8) Isopentenyl diphosphate <=> Dimethylallyl diphosphate (R01123, EC 5.3.3.2). Catalysed by isopentenyl-diphosphate Delta-isomerase: idi (OIE69_08945).

## Reaction sequence 2
1) Dimethylallyl diphosphate + Isopentenyl diphosphate => Geranyl diphosphate. Dimethylallyl diphosphate + Isopentenyl diphosphate <=> Diphosphate + Geranyl diphosphate (R01658, EC 2.5.1.1). Catalysed by geranylgeranyl diphosphate synthase, type I: OIE69_08880, OIE69_39920.
2) Geranyl diphosphate + Isopentenyl diphosphate => trans,trans-Farnesyl diphosphate. Geranyl diphosphate + Isopentenyl diphosphate <=> Diphosphate + trans,trans-Farnesyl diphosphate (R02003, EC 2.5.1.10). Catalysed by geranylgeranyl diphosphate synthase, type I: OIE69_08880, OIE69_39920.
3) trans,trans-Farnesyl diphosphate + Isopentenyl diphosphate => Geranylgeranyl diphosphate. trans,trans-Farnesyl diphosphate + Isopentenyl diphosphate <=> Diphosphate + Geranylgeranyl diphosphate (R02061, EC 2.5.1.29). Catalysed by geranylgeranyl diphosphate synthase, type I: OIE69_08880, OIE69_39920.

## Further reactions
  Acetyl-CoA <=> Acetoacetyl-CoA. 2 Acetyl-CoA <=> CoA + Acetoacetyl-CoA (R00238, EC 2.3.1.9). Catalysed by acetyl-CoA C-acetyltransferase: OIE69_06845, OIE69_14590, OIE69_24115, OIE69_33095, OIE69_40260.
  trans-Anhydromevalonate 5-phosphate => Isopentenyl phosphate. trans-Anhydromevalonate 5-phosphate <=> Isopentenyl phosphate + CO2 (R12895, EC 4.1.1.126). Catalysed by flavin prenyltransferase: OIE69_18265.
  Geranyl diphosphate + Isopentenyl diphosphate => 2-cis,6-trans-Farnesyl diphosphate. Geranyl diphosphate + Isopentenyl diphosphate <=> 2-cis,6-trans-Farnesyl diphosphate + Diphosphate (R08528, EC 2.5.1.68). Catalysed by short-chain Z-isoprenyl diphosphate synthase: OIE69_16390.
  1-Hydroxy-2-methyl-2-butenyl 4-diphosphate => Dimethylallyl diphosphate. Dimethylallyl diphosphate + 2 Oxidized ferredoxin + H2O <=> 1-Hydroxy-2-methyl-2-butenyl 4-diphosphate + 2 Reduced ferredoxin + 2 H+ (R08210, EC 1.17.7.4). Catalysed by 4-hydroxy-3-methylbut-2-en-1-yl diphosphate reductase: OIE69_16265.
  trans,trans-Farnesyl diphosphate => di-trans,poly-cis-Undecaprenyl diphosphate. trans,trans-Farnesyl diphosphate + 8 Isopentenyl diphosphate <=> di-trans,poly-cis-Undecaprenyl diphosphate + 8 Diphosphate (R06447, EC 2.5.1.31). Catalysed by undecaprenyl diphosphate synthase: uppS (OIE69_00555), OIE69_26555.

## Compounds on the reference map, across all species
Pyruvate; Acetyl-CoA; D-Glyceraldehyde 3-phosphate; Isopentenyl diphosphate; Dimethylallyl diphosphate; Acetoacetyl-CoA; Geranyl diphosphate; Geranylgeranyl diphosphate; (S)-3-Hydroxy-3-methylglutaryl-CoA; (R)-Mevalonate; trans,trans-Farnesyl diphosphate; (R)-5-Phosphomevalonate; (2E,6E)-Farnesol; (R)-5-Diphosphomevalonate; all-trans-Hexaprenyl diphosphate; cis-1,4-Polyisoprene; 2-trans,6-trans-Farnesal; all-trans-Nonaprenyl diphosphate; all-trans-Octaprenyl diphosphate; all-trans-Heptaprenyl diphosphate; Protein C-terminal S-farnesyl-L-cysteine; di-trans,poly-cis-Undecaprenyl diphosphate; Protein C-terminal S-farnesyl-L-cysteine methyl ester; Phytyl diphosphate; ditrans,polycis-Polyprenyl diphosphate; Polyprenol; 2-C-Methyl-D-erythritol 4-phosphate; 4-(Cytidine 5'-diphospho)-2-C-methyl-D-erythritol; 2-Phospho-4-(cytidine 5'-diphospho)-2-C-methyl-D-erythritol; 1-Deoxy-D-xylulose 5-phosphate; 2-C-Methyl-D-erythritol 2,4-cyclodiphosphate; 1-Hydroxy-2-methyl-2-butenyl 4-diphosphate; Isoprene; 2-cis,6-trans-Farnesyl diphosphate; all-trans-Decaprenyl diphosphate; trans,octacis-Decaprenyl diphosphate; Farnesylcysteine; 2-cis,6-cis-Farnesyl diphosphate; tritrans,heptacis-Undecaprenyl diphosphate; trans,polycis-Polyprenyl diphosphate; S-Farnesyl protein; trans,trans-Farnesyl phosphate; Isopentenyl phosphate; (R)-Mevalonate 3-phosphate; (R)-Mevalonate 3,5-bisphosphate; trans-Anhydromevalonate 5-phosphate

The pathway described above: Terpenoid backbone biosynthesis - Actinacidiphila glaucinigra
KEGG pathway agla00900
Class: Metabolism > Metabolism of terpenoids and polyketides

Terpenoids, also known as isoprenoids, are a large class of natural products consisting of isoprene (C5) units. There are two biosynthetic pathways, the mevalonate pathway and the non-mevalonate pathway or the MEP/DOXP pathway, for the terpenoid building blocks: isopentenyl diphosphate (IPP) and dimethylallyl diphosphate (DMAPP). The action of prenyltransferases then generates higher-order building blocks: geranyl diphosphate (GPP), farsenyl diphosphate (FPP), and geranylgeranyl diphosphate (GGPP), which are the precursors of monoterpenoids (C10), sesquiterpenoids (C15), and diterpenoids (C20), respectively. Condensation of these building blocks gives rise to the precursors of sterols (C30) and carotenoids (C40). The MEP/DOXP pathway is absent in higher animals and fungi, but in green plants the MEP/DOXP and mevalonate pathways co-exist in separate cellular compartments. The MEP/DOXP pathway, operating in the plastids, is responsible for the formation of essential oil monoterpenes and linalyl acetate, some sesquiterpenes, diterpenes, and carotenoids and phytol. The mevalonate pathway, operating in the cytosol, gives rise to triterpenes, sterols, and most sesquiterpenes.

## Modules complete in this genome
  C10-C20 isoprenoid biosynthesis, bacteria (M00364)
  C10-C20 isoprenoid biosynthesis, archaea (M00365)
  C5 isoprenoid biosynthesis, non-mevalonate pathway (M00096)

## Related pathways
  Glycolysis / Gluconeogenesis; Ubiquinone and other terpenoid-quinone biosynthesis; Cysteine and methionine metabolism; Carotenoid biosynthesis; Sesquiterpenoid and triterpenoid biosynthesis
